A KEGG organism pathway
Organism: Colobus angolensis palliatus (Angola colobus) (Eukaryotes > Animals > Mammals > Primates)
Genes are placed on KEGG's reference pathway by orthology. The organism may not use every step.

[Interactions and regulation (reference wiring, genes placed by orthology)]
TRH activates TRHR.
TRHR activates GNAQ group (GNAQ, GNA11, GNA14, GNA15, GNB1, GNB2, GNB3, GNB5, GNG2, GNG3, GNG5, GNG11, GNG12, GNGT1, GNGT2, 105523712 [GNB4], 105520803 [GNG12]).
GNAQ group activates PLCB2 group (PLCB2, PLCB1, PLCB3, PLCB4).
NPPA activates NPR1 and NPR3.
NPR1 activates 3',5'-Cyclic GMP.
3',5'-Cyclic GMP activates PRKG1/PRKG2.
NPR3 activates GNAI1 group (GNAI1, GNAI2, GNAI3, GNAO1, GNB1, GNB2, GNB3, GNB5, GNG2, GNG3, GNG5, GNG11, GNG12, GNGT1, GNGT2, 105523712 [GNB4], 105520803 [GNG12]).
GNAI1 group inhibits ADCY1 group (ADCY1, ADCY2, ADCY3, ADCY4, ADCY5, ADCY6, ADCY7, ADCY8, ADCY9).
ADCY1 group activates 3',5'-Cyclic AMP.
3',5'-Cyclic AMP activates PRKACG/PRKACA/PRKACB.
Urodilatin activates NPR3 and NPR1.
GHRH activates GHRHR.
GHRHR activates GNB1 group (GNB1, GNB2, GNB3, GNB5, GNG2, GNG3, GNG5, GNG11, GNG12, GNGT1, GNGT2, 105506399 [GNAS], 105506400 [GNAS], 105523712 [GNB4], 105520803 [GNG12]).
GNB1 group activates ADCY1 group.
SST activates SSTR1 group (SSTR1, SSTR2, SSTR3, SSTR4).
SSTR1 group activates GNAI1 group.
GNRH2/GNRH1 activates GNRHR/105518331 [GNRHR].
GNRHR/105518331 [GNRHR] activates GNAQ group and GNB1 group.
CRH/UCN2/UCN3 activates CRHR1/CRHR2.
CRHR1/CRHR2 activates GNAQ group, GNAI1 group and GNB1 group.
NPPB activates NPR1 and NPR3.
NPPC activates NPR2 and NPR3.
NPR2 activates 3',5'-Cyclic GMP.
L-Noradrenaline/L-Adrenaline activates ADRA1A/ADRA1B/ADRA1D, ADRA2B/ADRA2C and ADRB1/ADRB2/ADRB3.
ADRB1/ADRB2/ADRB3 activates GNB1 group and GNAI1 group.
ADRA2B/ADRA2C activates GNAI1 group.
ADRA1A/ADRA1B/ADRA1D activates GNAQ group.
HCRT activates HCRTR1/HCRTR2.
HCRTR1/HCRTR2 activates GNAQ group and GNB1 group.
PRLHR activates GNAQ group and GNAI1 group.
AGT activates AGTR1 and AGTR2.
AGTR2 activates GNAI1 group.
GNAI1 group activates NOS1.
AGTR1 activates GNAQ group.
HAMP inhibits SLC40A1.
Dopamine activates DRD1/DRD5, DRD2/DRD3/DRD4 and the complex of DRD1 + DRD2.
DRD2/DRD3/DRD4 activates GNAI1 group.
DRD1/DRD5 activates GNB1 group.
DRD1 activates GNAQ group.
DRD1 binds DRD2.
PMCH activates MCHR1/MCHR2.
MCHR1/MCHR2 activates GNAQ group and GNAI1 group.
OXTR activates GNAQ group.
AVPR1A/AVPR1B activates GNB1 group.
AVPR2 activates GNAQ group.
IGF1/IGF2 activates IGF1R.
IGF1R activates IRS1/IRS2/IRS4.
IRS1/IRS2/IRS4 activates PIK3CD group (PIK3CD, PIK3CB, PIK3CA, PIK3R2, PIK3R3, PIK3R1).
GCG activates GCGR.
GCGR activates GNB1 group and GNAQ group.
INSR activates IRS1/IRS2/IRS4.
PDYN activates OPRD1 group (OPRD1, OPRK1, OPRM1, OPRL1).
OPRD1 group activates GNAQ group and GNAI1 group.
TSHB/CGA activates TSHR.
TSHR activates GNB1 group and GNAQ group.
105515980 [GH] group (105515980 [GH], 105515982 [GH], 105515983 [GH], 105515984 [GH], 105515997 [GH], 105519388 [GH]) activates GHR.
GHR activates JAK2.
JAK2 activates STAT5A/105503146 [STAT5B].
beta-Endorphin activates OPRD1 group.
EPO activates EPOR.
EPOR activates JAK2.
GHRL activates GHSR.
GHSR activates GNB1 group and GNAQ group.
CALCR/RAMP2/RAMP3 activates GNB1 group.
FSHB/CGA activates FSHR.
FSHR activates GNB1 group.
3',5'-Cyclic AMP activates RAPGEF3/105514542 [RAPGEF4].
LHB/CGA activates LHCGR.
LHCGR activates GNB1 group and GNAQ group.
alpha-Melanotropin/beta-Melanotropin/gamma-Melanotropin activates MC2R/MC3R/MC4R.
MC2R/MC3R/MC4R activates GNB1 group, GNAI1 group and GNAQ group.
Corticotropin activates MC2R/MC3R/MC4R.
GAST activates CCKBR.
CCKBR activates GNAQ group and GNA12 group (GNA12, GNA13, GNB1, GNB2, GNB3, GNB5, GNG2, GNG3, GNG5, GNG11, GNG12, GNGT1, GNGT2, 105522480 [GNA12], 105523712 [GNB4], 105520803 [GNG12]).
GNA12 group activates RHOC/RHOA.
GUCA2B/GUCA2A activates GUCY2C.
GUCY2C activates 3',5'-Cyclic GMP.
CCK activates CCKAR/CCKBR.
CCKAR/CCKBR activates GNAQ group and GNA12 group.
GIP activates GIPR.
GIPR activates GNB1 group.
PRL activates PRLR.
PRLR activates JAK2.
JAK2 activates STAT3/STAT5A/105503146 [STAT5B].
Triiodothyronine activates THRA/THRB.
VIP activates VIPR1.
VIPR1 activates GNB1 group, GNAI1 group and GNAQ group.
Glucagon-like peptide 1 activates GLP1R.
GLP1R activates GNB1 group and GNAQ group.
CALCA/CALCB activates CALCR.
CALCR activates GNB1 group, GNAI1 group and GNAQ group.
Triiodothyronine activates ITGAV/ITGB3.
ITGAV/ITGB3 activates PLCB2 group and SRC.
Thyroxine activates ITGAV/ITGB3.
Calcitonin gene-related peptide 1/Calcitonin gene-related peptide 2 activates CALCR.
MLN activates MLNR.
Estradiol-17beta activates ESR1/ESR2 and GPER1.
GPER1 activates GNB1 group.
ESR1/ESR2 activates SRC.
SRC activates PIK3CD group.
AMHR2 activates SMAD1/SMAD5/SMAD9.
AMHR2 binds ACVR1/BMPR1A/BMPR1B.
SMAD1/SMAD5/SMAD9 activates SMAD4.
PTH activates PTH1R.
PTH1R activates GNAQ group and GNB1 group.
PTHLH activates PTH1R.
ADIPOQ activates ADIPOR2/ADIPOR1.
ADIPOR2/ADIPOR1 activates APPL1.
APPL1 activates STK11.
LEP activates LEPR.
LEPR activates JAK2.
THPO activates MPL.
MPL activates JAK2.

[Genes]
PIK3CD (105507333): phosphatidylinositol 4,5-bisphosphate 3-kinase catalytic subunit delta isoform [K00922; EC 2.7.1.153]
PIK3CB (105523405): phosphatidylinositol 4,5-bisphosphate 3-kinase catalytic subunit beta isoform [K00922; EC 2.7.1.153]
PIK3CA (105523708): phosphatidylinositol 4,5-bisphosphate 3-kinase catalytic subunit alpha isoform [K00922; EC 2.7.1.153]
DIO1 (105500695): LOW QUALITY PROTEIN: type I iodothyronine deiodinase [K01562; EC 1.21.99.4]
PIK3R2 (105500411): phosphatidylinositol 3-kinase regulatory subunit beta [K02649]
PIK3R3 (105515019): phosphatidylinositol 3-kinase regulatory subunit gamma isoform X1 [K02649]
PIK3R1 (105524169): phosphatidylinositol 3-kinase regulatory subunit alpha isoform X1 [K02649]
ADRA1A (105526557): adrenergic receptor alpha-1A [K04135]
ADRA1B (105515875): adrenergic receptor alpha-1B [K04136]
ADRA1D (105512721): adrenergic receptor alpha-1D [K04137]
ADRA2B (105522105): adrenergic receptor alpha-2B [K04139]
ADRA2C (105507076): adrenergic receptor alpha-2C [K04140]
ADRB1 (105501826): adrenergic receptor beta-1 [K04141]
ADRB2 (105504208): adrenergic receptor beta-2 [K04142]
ADRB3 (105525168): adrenergic receptor beta-3 [K04143]
DRD1 (105515094): dopamine receptor D1 [K04144]
DRD2 (105501039): dopamine receptor D2 [K04145]
DRD3 (105510704): dopamine receptor D3 [K04146]
DRD4 (105503278): dopamine receptor D4 [K04147]
AGTR1 (105523879): type-1 angiotensin II receptor isoform X1 [K04166]
AGTR2 (105522495): angiotensin II receptor type 2 [K04167]
CCKAR (105507217): cholecystokinin A receptor [K04194]
CCKBR (105520531): cholecystokinin B receptor [K04195]
MC2R (105507929): melanocortin 2 receptor [K04200]
MC3R (105507978): melanocortin 3 receptor [K04201]
MC4R (105517078): melanocortin 4 receptor [K04202]
OPRD1 (105521318): delta-type opioid receptor [K04213]
OPRK1 (105508695): kappa-type opioid receptor [K04214]
OPRM1 (105513015): mu-type opioid receptor [K04215]
OPRL1 (105506335): nociceptin receptor [K04216]
SSTR1 (105500575): somatostatin receptor 1 [K04217]
SSTR2 (105507557): somatostatin receptor 2 [K04218]
SSTR3 (105527807): somatostatin receptor 3 [K04219]
SSTR4 (105527113): somatostatin receptor 4 [K04220]
AVPR1A (105500458): arginine vasopressin receptor 1A [K04226]
AVPR1B (105508512): arginine vasopressin receptor 1B [K04227]
AVPR2 (105521628): arginine vasopressin receptor 2 [K04228]
OXTR (105525599): oxytocin receptor [K04229]
HCRTR1 (105521294): hypocretin (orexin) receptor 1 [K04238]
HCRTR2 (105524799): hypocretin (orexin) receptor 2 [K04239]
GPER1 (105522416): G-protein coupled estrogen receptor 1 [K04246]
FSHR (105507506): follicle-stimulating hormone receptor [K04247]
LHCGR (105507390): lutropin-choriogonadotropic hormone receptor [K04248]
TSHR (105517094): thyrotropin receptor [K04249]
GNRHR (105510483): gonadotropin-releasing hormone receptor [K04280]
105518331: gonadotropin-releasing hormone receptor [K04280]
TRHR (105525459): thyrotropin-releasing hormone receptor [K04282]
GHSR (105510994): growth hormone secretagogue receptor [K04284]
PRLHR (105501756): prolactin releasing hormone receptor [K04314]
MCHR1 (105527752): melanin-concentrating hormone receptor 1 [K04320]
PRKACG (105516624): cAMP-dependent protein kinase catalytic subunit gamma [K04345; EC 2.7.11.11]
PRKACA (105519745): cAMP-dependent protein kinase catalytic subunit alpha isoform X1 [K04345; EC 2.7.11.11]
PRKACB (105521806): cAMP-dependent protein kinase catalytic subunit beta isoform X1 [K04345; EC 2.7.11.11]
GNA12 (105522441): LOW QUALITY PROTEIN: guanine nucleotide-binding protein subunit alpha-12 [K04346]
105522480: guanine nucleotide-binding protein subunit alpha homolog [K04346]
GNG12 (105508084): guanine nucleotide-binding protein G(I)/G(S)/G(O) subunit gamma-12 [K04347]
105520803: guanine nucleotide-binding protein G(I)/G(S)/G(O) subunit gamma-12-like [K04347]
105514542: rap guanine nucleotide exchange factor 4 isoform X1 [K04351]
JAK2 (105508462): tyrosine-protein kinase JAK2 isoform X1 [K04447; EC 2.7.10.2]
SMAD4 (105502346): mothers against decapentaplegic homolog 4 [K04501]
RHOC (105505346): rho-related GTP-binding protein RhoC isoform X1 [K04513]
RHOA (105509706): transforming protein RhoA isoform X1 [K04513]
INSR (105512899): insulin receptor isoform X1 [K04527; EC 2.7.10.1]
GNAO1 (105525409): guanine nucleotide-binding protein G(o) subunit alpha isoform X1 [K04534]
GNB1 (105503945): guanine nucleotide-binding protein G(I)/G(S)/G(T) subunit beta-1 [K04536]
GNB2 (105513099): guanine nucleotide-binding protein G(I)/G(S)/G(T) subunit beta-2 [K04537]
105523712: guanine nucleotide-binding protein subunit beta-4 [K04538]
GNB5 (105502226): guanine nucleotide-binding protein subunit beta-5 [K04539]
GNG3 (105512258): guanine nucleotide-binding protein G(I)/G(S)/G(O) subunit gamma-3 [K04540]
GNG5 (105507261): guanine nucleotide-binding protein G(I)/G(S)/G(O) subunit gamma-5 [K04542]
GNG11 (105521045): guanine nucleotide-binding protein G(I)/G(S)/G(O) subunit gamma-11 [K04546]
GNGT1 (105521044): guanine nucleotide-binding protein G(T) subunit gamma-T1 [K04548]
GNGT2 (105524588): guanine nucleotide-binding protein G(I)/G(S)/G(O) subunit gamma-T2 [K04549]
CALCR (105521040): calcitonin receptor [K04576]
CRHR1 (105520287): corticotropin releasing hormone receptor 1 [K04578]
CRHR2 (105520311): corticotropin releasing hormone receptor 2 [K04579]
GIPR (105526976): gastric inhibitory polypeptide receptor [K04580]
GLP1R (105513502): glucagon-like peptide 1 receptor [K04581]
GCGR (105525141): glucagon receptor [K04583]
GHRHR (105521080): growth hormone releasing hormone receptor [K04584]
PTH1R (105509761): parathyroid hormone receptor 1 [K04585]
VIPR1 (105518097): vasoactive intestinal peptide receptor 1 [K04589]
GNAI1 (105501681): guanine nucleotide-binding protein G(i) subunit alpha-1 [K04630]
GNAI2 (105509681): guanine nucleotide-binding protein G(i) subunit alpha-2 isoform X1 [K04630]
GNAI3 (105516095): guanine nucleotide-binding protein G(k) subunit alpha [K04630]
105506399: neuroendocrine secretory protein 55 [K04632]
105506400: guanine nucleotide-binding protein G(s) subunit alpha isoform X1 [K04632]
GNAQ (105520744): guanine nucleotide-binding protein G(q) subunit alpha [K04634]
GNA11 (105527658): guanine nucleotide-binding protein subunit alpha-11 [K04635]
GNA14 (105515255): guanine nucleotide-binding protein subunit alpha-14 [K04636]
GNA15 (105527659): guanine nucleotide-binding protein subunit alpha-15 [K04637]
GNA13 (105508914): guanine nucleotide-binding protein subunit alpha-13 [K04639]
AMHR2 (105503569): anti-Muellerian hormone type-2 receptor isoform X1 [K04672; EC 2.7.11.30]
BMPR1A (105517748): bone morphogenetic protein receptor type-1A [K04673; EC 2.7.11.30]
ACVR1 (105516845): activin receptor type-1 [K04675; EC 2.7.11.30]
SMAD1 (105522424): mothers against decapentaplegic homolog 1 [K04676]
STAT3 (105503009): signal transducer and activator of transcription 3 [K04692]
MCHR2 (105522061): melanin-concentrating hormone receptor 2 [K05054]
LEPR (105508067): leptin receptor isoform X1 [K05062]
EPOR (105520838): erythropoietin receptor [K05079]
GHR (105520629): growth hormone receptor isoform X1 [K05080]
PRLR (105513479): prolactin receptor isoform X1 [K05081]
MPL (105514189): thrombopoietin receptor [K05082]
IGF1R (105523056): insulin-like growth factor 1 receptor [K05087; EC 2.7.10.1]
CCK (105518094): cholecystokinin [K05226]
POMC (105517819): proopiomelanocortin [K05228]
PMCH (105506726): pro-melanin-concentrating hormone [K05229]
SST (105525822): somatostatin [K05237]
HCRT (105503013): hypocretin (orexin) neuropeptide [K05246]
FSHB (105507718): follitropin subunit beta [K05250]
TSHB (105505308): thyrotropin subunit beta [K05251]
GNRH2 (105512752): gonadotropin-releasing hormone [K05252]
GNRH1 (105526568): gonadotropin-releasing hormone [K05252]
TRH (105517920): thyrotropin-releasing hormone [K05253]
GHRL (105519080): ghrelin [K05254]
CRH (105510896): corticotropin-releasing hormone [K05256]
UCN2 (105509731): urocortin 2/3 [K05257]
UCN3 (105522543): urocortin 2/3 [K05257]
GIP (105525623): gastric inhibitory polypeptide [K05258]
GCG (105515312): glucagon [K05259]
GHRH (105502521): growth hormone-releasing hormone [K05260]
PTH (105520502): parathyroid hormone [K05261]
VIP (105513020): vasoactive intestinal peptide [K05264]
MLN (105514213): motilin [K05265]
MLNR (105509945): motilin receptor [K05266]
LEP (105509991): leptin [K05424]
EPO (105513101): erythropoietin [K05437]
105515980: somatotropin isoform X1 [K05438]
105515982: somatotropin-like isoform X1 [K05438]
105515983: somatotropin-like [K05438]
105515984: somatotropin-like isoform X1 [K05438]
105515997: LOW QUALITY PROTEIN: somatotropin-like [K05438]
105519388: somatotropin-like [K05438]
PRL (105526699): prolactin [K05439]
IGF1 (105506748): insulin-like growth factor I isoform X1 [K05459]
THRA (105503105): thyroid hormone receptor alpha [K05547]
SRC (105502517): proto-oncogene tyrosine-protein kinase Src [K05704; EC 2.7.10.2]
DRD5 (105507074): dopamine receptor D5 [K05840]
PLCB2 (105505028): 1-phosphatidylinositol 4,5-bisphosphate phosphodiesterase beta-2 [K05858; EC 3.1.4.11]
PLCB1 (105510999): 1-phosphatidylinositol 4,5-bisphosphate phosphodiesterase beta-1 [K05858; EC 3.1.4.11]
PLCB3 (105512214): 1-phosphatidylinositol 4,5-bisphosphate phosphodiesterase beta-3 [K05858; EC 3.1.4.11]
PLCB4 (105516588): 1-phosphatidylinositol 4,5-bisphosphate phosphodiesterase beta-4 isoform X1 [K05858; EC 3.1.4.11]
ITGAV (105507806): integrin alpha-V isoform X1 [K06487]
ITGB3 (105526547): integrin beta-3 [K06493]
THPO (105514483): thrombopoietin [K06854]
IRS2 (105505962): insulin receptor substrate 2 [K07187]
ADIPOQ (105525812): adiponectin [K07296]
ADIPOR2 (105503906): adiponectin receptor [K07297]
ADIPOR1 (105504352): adiponectin receptor [K07297]
STK11 (105527615): serine/threonine-protein kinase STK11 isoform X1 [K07298; EC 2.7.11.1]
PRKG1 (105509527): cGMP-dependent protein kinase 1 isoform X1 [K07376; EC 2.7.11.12]
GNB3 (105519004): guanine nucleotide-binding protein G(I)/G(S)/G(T) subunit beta-3 [K07825]
GNG2 (105525968): guanine nucleotide-binding protein G(I)/G(S)/G(O) subunit gamma-2 isoform X1 [K07826]
RAPGEF3 (105507675): Rap guanine nucleotide exchange factor 3 [K08014]
ADCY1 (105515072): adenylate cyclase type 1 [K08041; EC 4.6.1.1]
ADCY2 (105510962): adenylate cyclase type 2 [K08042; EC 4.6.1.1]
ADCY3 (105518129): adenylate cyclase type 3 [K08043; EC 4.6.1.1]
ADCY4 (105503715): adenylate cyclase type 4 [K08044; EC 4.6.1.1]
ADCY5 (105517990): adenylate cyclase type 5 isoform X1 [K08045; EC 4.6.1.1]
ADCY6 (105507648): adenylate cyclase type 6 isoform X1 [K08046; EC 4.6.1.1]
ADCY7 (105514953): adenylate cyclase type 7 isoform X1 [K08047; EC 4.6.1.1]
ADCY8 (105509064): adenylate cyclase type 8 isoform X1 [K08048; EC 4.6.1.1]
ADCY9 (105525627): adenylate cyclase type 9 [K08049; EC 4.6.1.1]
SLC16A10 (105506817): MFS transporter, MCT family, solute carrier family 16 (monocarboxylic acid transporters), member 10 [K08187]
SLC16A2 (105503659): MFS transporter, MCT family, solute carrier family 16 (monocarboxylic acid transporters), member 2 [K08231]
THRB (105505795): thyroid hormone receptor beta [K08362]
RAMP2 (105502990): receptor activity modifying protein 2 [K08448]
RAMP3 (105515071): receptor activity modifying protein 3 [K08449]
LHB (105514786): lutropin subunit beta [K08521]
CGA (105511709): glycoprotein hormones alpha chain isoform X1 [K08522]
ESR1 (105513022): estrogen receptor isoform X1 [K08550]
ESR2 (105526066): estrogen receptor beta isoform X1 [K08551]
APPL1 (105515469): DCC-interacting protein 13-alpha [K08733]
SLCO1C1 (105520921): solute carrier organic anion transporter family, member 1C [K08747]
AGT (105505479): angiotensinogen isoform X1 [K09821]
STAT5A (105503010): signal transducer and activator of transcription 5A [K11223]
105503146: signal transducer and activator of transcription 5B [K11224]
GUCY2C (105520447): heat-stable enterotoxin receptor [K12320; EC 4.6.1.2]
NPR1 (105501981): atrial natriuretic peptide receptor 1 [K12323; EC 4.6.1.2]
NPR2 (105509898): atrial natriuretic peptide receptor 2 [K12324; EC 4.6.1.2]
NPR3 (105519255): atrial natriuretic peptide clearance receptor [K12325]
CALCA (105521911): calcitonin [K12332]
CALCB (105521914): calcitonin [K12332]
NPPA (105507367): natriuretic peptide A [K12334]
NPPB (105507374): natriuretic peptide B [K12335]
NPPC (105518841): natriuretic peptide C [K12336]
NOS1 (105502297): LOW QUALITY PROTEIN: nitric oxide synthase, brain [K13240; EC 1.14.13.39]
BMPR1B (105505142): bone morphogenetic protein receptor type-1B isoform X1 [K13578; EC 2.7.11.30]
GAST (105503032): gastrin [K13768]
IGF2 (105503231): insulin-like growth factor II [K13769]
SLC40A1 (105507793): solute carrier family 40 (iron-regulated transporter), member 1 [K14685]
HEPHL1 (105500890): hephaestin-like protein 1 [K14735; EC 1.16.3.1]
HEPH (105501955): hephaestin isoform X1 [K14735; EC 1.16.3.1]
PDYN (105512771): proenkephalin B (prodynorphin) [K15840]
IRS1 (105518803): insulin receptor substrate 1 [K16172]
SMAD5 (105506953): mothers against decapentaplegic homolog 5 [K16790]
SMAD9 (105512539): mothers against decapentaplegic homolog 9 [K16791]
IRS4 (105518616): insulin receptor substrate 4 [K17446]
DIO2 (105517099): LOW QUALITY PROTEIN: type II iodothyronine deiodinase [K17904; EC 1.21.99.4]
PRKG2 (105511587): cGMP-dependent protein kinase 2 isoform X1 [K19477; EC 2.7.11.12]
PTHLH (105506082): parathyroid hormone-related hormone [K22608]
HAMP (105515917): hepcidin [K23106]
GUCA2B (105513850): guanylate cyclase activator 2 [K25556]
GUCA2A (105513857): guanylate cyclase activator 2 [K25556]

The pathway described above: Hormone signaling - Colobus angolensis palliatus (Angola colobus)
KEGG pathway cang04081
Class: Environmental Information Processing > Signaling molecules and interaction
